Tropane, piperidine and pyridine alkaloid biosynthesis in Entamoeba dispar (strain ATCC PRA-260 / SAW760)
Subsystem of Path2Models BMID000000140639, a genome-scale metabolic model of Entamoeba dispar (strain ATCC PRA-260 / SAW760). It holds 2 reactions and 1 gene.
The model assigns no subsystems; reactions are grouped by the KEGG pathway of their KEGG reaction, so a group may be only a fragment of its pathway. Arrows are two-way because the pipeline did not curate directions.

reaction | equation | compartment | EC | gene rule | PMID
L-Phenylalanine:2-oxoglutarate aminotransferase | 2-oxoglutarate + L-phenylalanine <-> keto-phenylpyruvate + L-glutamate | intracellular | 2.6.1.1, 2.6.1.24, 2.6.1.42, 2.6.1.5, 2.6.1.57, 2.6.1.58, 2.6.1.60, 2.6.1.7, 2.6.1.9 | EDI_198870 | -
L-phenylalanine:pyruvate aminotransferase | pyruvate + L-phenylalanine <-> keto-phenylpyruvate + L-alanine zwitterion | intracellular | 2.6.1.58 | EDI_198870 | -